Histidine metabolism - Halomonas campaniensis
KEGG pathway hcs00340
Organism: Halomonas campaniensis (Prokaryotes > Bacteria > other Gammaproteobacteria > Halomonas)
Derived from the reference map by orthology, which does not show that the pathway is active here.
Class: Metabolism > Amino acid metabolism

Histidine biosynthesis, PRPP => histidine (module M00026, complete in this genome)
Step 1: 5-Phospho-alpha-D-ribose 1-diphosphate <=> 1-(5-Phospho-D-ribosyl)-ATP. 1-(5-Phospho-D-ribosyl)-ATP + Diphosphate <=> ATP + 5-Phospho-alpha-D-ribose 1-diphosphate (R01071, EC 2.4.2.17). Catalysed by ATP phosphoribosyltransferase: hisG (FF32_17560); ATP phosphoribosyltransferase regulatory subunit: FF32_17775.
Step 2: 1-(5-Phospho-D-ribosyl)-ATP => Phosphoribosyl-AMP. 1-(5-Phospho-D-ribosyl)-ATP + H2O <=> Phosphoribosyl-AMP + Diphosphate (R04035, EC 3.6.1.31). Catalysed by phosphoribosyl-ATP pyrophosphohydrolase: FF32_02545.
Step 3: Phosphoribosyl-AMP => 5-(5-Phospho-D-ribosylaminoformimino)-1-(5-phosphoribosyl)-imidazole-4-carboxamide. Phosphoribosyl-AMP + H2O <=> 5-(5-Phospho-D-ribosylaminoformimino)-1-(5-phosphoribosyl)-imidazole-4-carboxamide (R04037, EC 3.5.4.19). Catalysed by phosphoribosyl-AMP cyclohydrolase: FF32_15180.
Step 4: 5-(5-Phospho-D-ribosylaminoformimino)-1-(5-phosphoribosyl)-imidazole-4-carboxamide <=> N-(5'-Phospho-D-1'-ribulosylformimino)-5-amino-1-(5''-phospho-D-ribosyl)-4-imidazolecarboxamide (R04640, EC 5.3.1.16). Catalysed by phosphoribosylformimino-5-aminoimidazole carboxamide ribotide isomerase: FF32_02945.
Step 5: N-(5'-Phospho-D-1'-ribulosylformimino)-5-amino-1-(5''-phospho-D-ribosyl)-4-imidazolecarboxamide => D-erythro-1-(Imidazol-4-yl)glycerol 3-phosphate. N-(5'-Phospho-D-1'-ribulosylformimino)-5-amino-1-(5''-phospho-D-ribosyl)-4-imidazolecarboxamide + L-Glutamine <=> D-erythro-1-(Imidazol-4-yl)glycerol 3-phosphate + 1-(5'-Phosphoribosyl)-5-amino-4-imidazolecarboxamide + L-Glutamate (R04558, EC 4.3.2.10). Catalysed by imidazole glycerol-phosphate synthase subunit HisF: FF32_02950; imidazole glycerol-phosphate synthase subunit HisH: FF32_02940.
Step 6: D-erythro-1-(Imidazol-4-yl)glycerol 3-phosphate => 3-(Imidazol-4-yl)-2-oxopropyl phosphate. D-erythro-1-(Imidazol-4-yl)glycerol 3-phosphate <=> 3-(Imidazol-4-yl)-2-oxopropyl phosphate + H2O (R03457, EC 4.2.1.19). Catalysed by imidazoleglycerol-phosphate dehydratase: FF32_02935.
Step 7: 3-(Imidazol-4-yl)-2-oxopropyl phosphate <=> L-Histidinol phosphate. L-Histidinol phosphate + 2-Oxoglutarate <=> 3-(Imidazol-4-yl)-2-oxopropyl phosphate + L-Glutamate (R03243, EC 2.6.1.9). Catalysed by histidinol-phosphate aminotransferase: FF32_02990, FF32_09465.
Step 8: L-Histidinol phosphate => L-Histidinol. Reaction R03013. No gene is listed for this step.
Step 9: L-Histidinol => L-Histidinal. L-Histidinol + NAD+ <=> L-Histidinal + NADH + H+ (R03012, EC 1.1.1.23). Catalysed by histidinol dehydrogenase: FF32_17555.
Step 10: L-Histidinal => L-Histidine. L-Histidinal + H2O + NAD+ <=> L-Histidine + NADH + H+ (R01163, EC 1.1.1.23). Catalysed by histidinol dehydrogenase: FF32_17555.

Histidine degradation, histidine => N-formiminoglutamate => glutamate (module M00045, complete in this genome)
Step 1: L-Histidine => Urocanate. L-Histidine <=> Urocanate + Ammonia (R01168, EC 4.3.1.3). Catalysed by histidine ammonia-lyase: FF32_18140.
Step 2: Urocanate => 4-Imidazolone-5-propanoate. 4-Imidazolone-5-propanoate <=> Urocanate + H2O (R02914, EC 4.2.1.49). Catalysed by urocanate hydratase: FF32_18135.
Step 3: 4-Imidazolone-5-propanoate => N-Formimino-L-glutamate. 4-Imidazolone-5-propanoate + H2O <=> N-Formimino-L-glutamate (R02288, EC 3.5.2.7). Catalysed by imidazolonepropionase: FF32_18125.
Step 4: N-Formimino-L-glutamate => N-Formyl-L-glutamate. Reaction R02286. No gene is listed for this step.
Step 5: N-Formyl-L-glutamate => L-Glutamate. Reaction R00525. No gene is listed for this step.
- Alternative to steps 4-5: N-Formimino-L-glutamate => L-Glutamate. N-Formimino-L-glutamate + H2O <=> L-Glutamate + Formamide (R02285, EC 3.5.3.8). Catalysed by formiminoglutamase: FF32_04340, FF32_18130.

Modules complete in this genome
- Histidine biosynthesis, PRPP => histidine (M00026)
- Histidine degradation, histidine => N-formiminoglutamate => glutamate (M00045)
